Pathway: Vitamin B6 metabolism - Sphingomonas cannabina
KEGG pathway scab00750
Organism: Sphingomonas cannabina (Prokaryotes > Bacteria > Alphaproteobacteria > Sphingomonas)
Derived from the reference map by orthology, which does not show that the pathway is active here.
Class: Metabolism > Metabolism of cofactors and vitamins

## Pyridoxal phosphate biosynthesis, erythrose-4P => pyridoxal-P (module M00124, partly present)
Step 1: D-Erythrose 4-phosphate <=> 4-Phospho-D-erythronate. Reaction R01825. No gene is listed for this step.
Step 2: 4-Phospho-D-erythronate <=> 2-Oxo-3-hydroxy-4-phosphobutanoate. Reaction R04210. No gene is listed for this step.
Step 3: 2-Oxo-3-hydroxy-4-phosphobutanoate <=> O-Phospho-4-hydroxy-L-threonine. O-Phospho-4-hydroxy-L-threonine + 2-Oxoglutarate <=> 2-Oxo-3-hydroxy-4-phosphobutanoate + L-Glutamate (R05085, EC 2.6.1.52). Catalysed by phosphoserine aminotransferase: LZK98_02055.
Step 4: O-Phospho-4-hydroxy-L-threonine => 2-Amino-3-oxo-4-phosphonooxybutyrate. O-Phospho-4-hydroxy-L-threonine + NAD+ <=> 2-Amino-3-oxo-4-phosphonooxybutyrate + NADH + H+ (R05681, EC 1.1.1.262). Catalysed by 4-hydroxythreonine-4-phosphate dehydrogenase: pdxA (LZK98_11155).
Step 5: 2-Amino-3-oxo-4-phosphonooxybutyrate => 3-Amino-2-oxopropyl phosphate. 2-Amino-3-oxo-4-phosphonooxybutyrate <=> 3-Amino-2-oxopropyl phosphate + CO2 (R07406, EC 1.1.1.262). Catalysed by 4-hydroxythreonine-4-phosphate dehydrogenase: pdxA.
Step 6: 3-Amino-2-oxopropyl phosphate => Pyridoxine phosphate. 3-Amino-2-oxopropyl phosphate + 1-Deoxy-D-xylulose 5-phosphate <=> Pyridoxine phosphate + Orthophosphate + 2 H2O (R05838, EC 2.6.99.2). Catalysed by pyridoxine 5-phosphate synthase: LZK98_03750.
Step 7: Pyridoxine phosphate => Pyridoxal phosphate. Pyridoxine phosphate + Oxygen <=> Hydrogen peroxide + Pyridoxal phosphate (R00278, EC 1.4.3.5). Catalysed by pyridoxamine 5'-phosphate oxidase: pdxH (LZK98_03370).

## Further reactions
O-Phospho-4-hydroxy-L-threonine => 4-Hydroxy-L-threonine. O-Phospho-4-hydroxy-L-threonine + H2O <=> 4-Hydroxy-L-threonine + Orthophosphate (R05086, EC 4.2.3.1). Catalysed by threonine synthase: thrC (LZK98_03675), LZK98_15680.
Pyridoxine <=> Pyridoxal. Pyridoxine + Oxygen <=> Pyridoxal + Hydrogen peroxide (R01711, EC 1.4.3.5). Catalysed by pyridoxamine 5'-phosphate oxidase: pdxH.
Pyridoxamine phosphate => Pyridoxal phosphate. Pyridoxamine phosphate + H2O + Oxygen <=> Pyridoxal phosphate + Ammonia + Hydrogen peroxide (R00277, EC 1.4.3.5). Catalysed by pyridoxamine 5'-phosphate oxidase: pdxH.
Pyridoxamine <=> Pyridoxal. Pyridoxamine + H2O + Oxygen <=> Pyridoxal + Ammonia + Hydrogen peroxide (R01710, EC 1.4.3.5). Catalysed by pyridoxamine 5'-phosphate oxidase: pdxH.
